# Biotin metabolism - Thermococcus profundus
KEGG pathway tprf00780
Organism: Thermococcus profundus (Prokaryotes > Archaea > Methanobacteriota > Thermococcus)
The steps and any description are KEGG's general ones. This genome's genes are matched to them by orthology.
Class: Metabolism > Metabolism of cofactors and vitamins

[Reactions]
3-Ketoglutaryl-[acp] methyl ester => 3-Hydroxyglutaryl-[acp] methyl ester. 3-Ketoglutaryl-[acp] methyl ester + NADPH + H+ <=> 3-Hydroxyglutaryl-[acp] methyl ester + NADP+ (R10116, EC 1.1.1.100). Catalysed by 3-oxoacyl-[acyl-carrier protein] reductase: A3L09_06280, A3L09_06420.
3-Ketopimeloyl-[acp] methyl ester => 3-Hydroxypimeloyl-[acp] methyl ester. 3-Ketopimeloyl-[acp] methyl ester + NADPH + H+ <=> 3-Hydroxypimeloyl-[acp] methyl ester + NADP+ (R10120, EC 1.1.1.100). Catalysed by 3-oxoacyl-[acyl-carrier protein] reductase: A3L09_06280, A3L09_06420.
Biotin => Biotinyl-5'-AMP. ATP + Biotin <=> Diphosphate + Biotinyl-5'-AMP (R01074, EC 6.3.4.15). Catalysed by BirA family transcriptional regulator, biotin operon repressor / biotin---[acetyl-CoA-carboxylase] ligase: A3L09_05850, A3L09_03670.
Biotinyl-5'-AMP => Holo-[carboxylase]. Biotinyl-5'-AMP + Apo-[carboxylase] <=> AMP + Holo-[carboxylase] (R05145, EC 6.3.4.15). Catalysed by BirA family transcriptional regulator, biotin operon repressor / biotin---[acetyl-CoA-carboxylase] ligase: A3L09_05850, A3L09_03670.
